Pyrimidine catabolism in Lachnospiraceae nov ERR2221389
Subsystem of AGORA2 Lachnospiraceae nov ERR2221389, a genome-scale metabolic model of Lachnospiraceae nov ERR2221389, version 2.01. It holds 13 reactions and 8 genes.
Reactions are grouped by the subsystem they have in other AGORA2 strains.

1. Cytosine Deaminase (CSND), EC 3.5.4.1
   cytosine + Water + proton → Ammonium + uracil  (cytoplasm)
   Genes: ERR2221389.contigs.RAST.CDS.6049

2. Pyrimidine-Nucleoside Phosphorylase (Uracil) (PYNP2r), EC 2.4.2.2, 2.4.2.3
   hydrogenphosphate + Uridine ⇌ alpha-D-Ribose 1-phosphate + uracil  (cytoplasm)
   Genes: ERR2221389.contigs.RAST.CDS.5414

3. pyrimidine nucleoside phosphorylase cytosine (PYNP1r), EC 2.4.2.2
   cytosine + alpha-D-Ribose 1-phosphate ⇌ Cytidine + hydrogenphosphate  (cytoplasm)
   Genes: ERR2221389.contigs.RAST.CDS.5414

4. Cytidine Deaminase (CYTD), EC 3.5.4.5
   Cytidine + Water + proton → Ammonium + Uridine  (cytoplasm)
   Genes: ERR2221389.contigs.RAST.CDS.3040 or ERR2221389.contigs.RAST.CDS.2125

5. DCMP Deaminase (DCMPDA), EC 3.5.4.12
   dCMP + Water + proton ⇌ dUMP + Ammonium  (cytoplasm)
   Genes: ERR2221389.contigs.RAST.CDS.5148 or ERR2221389.contigs.RAST.CDS.2375

6. 5-Nucleotidase (dUMP) (NTD1), EC 3.1.3.5, 3.1.3.89
   dUMP + Water → Deoxyuridine + hydrogenphosphate  (cytoplasm)
   Genes: ERR2221389.contigs.RAST.CDS.2612

7. DUTP Diphosphatase (DUTPDP), EC 3.6.1.-, 3.6.1.23, 3.6.1.9
   dUTP + Water → dUMP + proton + Diphosphate  (cytoplasm)
   Genes: ERR2221389.contigs.RAST.CDS.4510

8. 5-Methylcytosine aminohydrolase (MCSNAH1r), EC 3.5.4.1
   5-Methylcytosine + Water + proton → Ammonium + Thymine  (cytoplasm)
   Genes: ERR2221389.contigs.RAST.CDS.6049

9. 5-Nucleotidase (UMP) (NTD2), EC 3.1.3.5
   Water + UMP → hydrogenphosphate + Uridine  (cytoplasm)
   Genes: ERR2221389.contigs.RAST.CDS.2612

10. 5-Nucleotidase (dCMP) (NTD3), EC 3.1.3.5, 3.1.3.89
   dCMP + Water → Deoxycytidine + hydrogenphosphate  (cytoplasm)
   Genes: ERR2221389.contigs.RAST.CDS.2612

11. Deoxycytidine Deaminase (DCYTD), EC 3.5.4.5
   Deoxycytidine + Water + proton → Deoxyuridine + Ammonium  (cytoplasm)
   Genes: ERR2221389.contigs.RAST.CDS.3040 or ERR2221389.contigs.RAST.CDS.2125

12. 5-Nucleotidase (CMP) (NTD4), EC 3.1.3.5, 3.1.3.91
   CMP + Water → Cytidine + hydrogenphosphate  (cytoplasm)
   Genes: ERR2221389.contigs.RAST.CDS.2612

13. 5-Nucleotidase (dTMP) (NTD5), EC 3.1.3.35, 3.1.3.5, 3.1.3.89
   dTMP + Water → hydrogenphosphate + Thymidine  (cytoplasm)
   Genes: ERR2221389.contigs.RAST.CDS.2612

Genes: ERR2221389.contigs.RAST.CDS.6049, ERR2221389.contigs.RAST.CDS.3040, ERR2221389.contigs.RAST.CDS.2125, ERR2221389.contigs.RAST.CDS.5148, ERR2221389.contigs.RAST.CDS.2375, ERR2221389.contigs.RAST.CDS.4510, ERR2221389.contigs.RAST.CDS.2612, ERR2221389.contigs.RAST.CDS.5414